Ligand: TGFA
Organism: Canis lupus familiaris

Receptors in cell-cell communication lists:
1. EGFR: listed by ConnectomeDB2025; inferred from the human pair; PMID 12297049, 3018723
2. ERBB2 (Receptor tyrosine-protein kinase erbB-2): listed by ConnectomeDB2025; inferred from the human pair; PMID 10918572
3. ERBB4: listed by ConnectomeDB2025; inferred from the human pair; PMID 10918572